DTDP-L-rhamnose biosynthesis in Allotamlana fucoidanivorans

Class: Carbohydrate biosynthesis. Proteins placed by automatic annotation (unreviewed entries).

Member: dTDP-4-dehydrorhamnose 3,5-epimerase (EC 5.1.3.13). Genes: rfbC (FGF67_00575, A0A5C4SRP9)
  dTDP-4-dehydro-6-deoxy-alpha-D-glucose = dTDP-4-dehydro-beta-L-rhamnose [RHEA:16969]
Member: dTDP-4-dehydrorhamnose reductase (EC 1.1.1.133). Genes: FGF67_15570 (A0A5C4SEJ3), rfbD (FGF67_00570, A0A5C4STB4)
  dTDP-beta-L-rhamnose + NADP(+) = dTDP-4-dehydro-beta-L-rhamnose + NADPH + H(+) [RHEA:21796]
